Organism: Arabidopsis thaliana

Receptors in cell-cell communication lists:
- CESA4 (Cellulose synthase A catalytic subunit 4 [UDP-forming]): listed by PlantPhoneDB; from STRING
- IRX1: listed by PlantPhoneDB; from STRING

Ligand: scpl47